Pentose phosphate pathway - Paenisporosarcina antarctica
KEGG pathway panc00030
Organism: Paenisporosarcina antarctica (Prokaryotes > Bacteria > Bacilli > Paenisporosarcina)
Genes are placed on KEGG's reference pathway by orthology. The organism may not use every step.
Class: Metabolism > Carbohydrate metabolism

The pentose phosphate pathway is a process of glucose turnover that produces NADPH as reducing equivalents and pentoses as essential parts of nucleotides. There are two different phases in the pathway. One is irreversible oxidative phase in which glucose-6P is converted to ribulose-5P by oxidative decarboxylation, and NADPH is generated. The other is reversible non-oxidative phase in which phosphorylated sugars are interconverted to generate xylulose-5P, ribulose-5P, and ribose-5P. Phosphoribosyl pyrophosphate (PRPP) formed from ribose-5P is an activated compound used in the biosynthesis of histidine and purine/pyrimidine nucleotides. This pathway map also shows the Entner-Doudoroff pathway where 6-P-gluconate is dehydrated and then cleaved into pyruvate and glyceraldehyde-3P.

Pentose phosphate pathway, non-oxidative phase, fructose-6P => ribose-5P (module M00007, complete in this genome):
1) D-Fructose 6-phosphate + D-Glyceraldehyde 3-phosphate <=> D-Erythrose 4-phosphate + D-Xylulose 5-phosphate (R01067, EC 2.2.1.1). Catalysed by transketolase: tkt (E2636_09730), E2636_16510, E2636_16515.
2) D-Erythrose 4-phosphate + D-Fructose 6-phosphate <=> Sedoheptulose 7-phosphate + D-Glyceraldehyde 3-phosphate. Sedoheptulose 7-phosphate + D-Glyceraldehyde 3-phosphate <=> D-Erythrose 4-phosphate + D-Fructose 6-phosphate (R08575, EC 2.2.1.2). Catalysed by transaldolase: fsa (E2636_13560).
3) Sedoheptulose 7-phosphate + D-Glyceraldehyde 3-phosphate <=> D-Ribose 5-phosphate + D-Xylulose 5-phosphate (R01641, EC 2.2.1.1). Catalysed by transketolase: tkt, E2636_16510, E2636_16515.
4) D-Xylulose 5-phosphate <=> D-Ribulose 5-phosphate. D-Ribulose 5-phosphate <=> D-Xylulose 5-phosphate (R01529, EC 5.1.3.1). Catalysed by ribulose-phosphate 3-epimerase: E2636_10290.
5) D-Ribulose 5-phosphate <=> D-Ribose 5-phosphate. D-Ribose 5-phosphate <=> D-Ribulose 5-phosphate (R01056, EC 5.3.1.6). Catalysed by ribose 5-phosphate isomerase A: rpiA (E2636_15600); ribose 5-phosphate isomerase B: rpiB (E2636_13495).

Formaldehyde assimilation, ribulose monophosphate pathway (module M00345, complete in this genome):
1) D-Ribulose 5-phosphate + Formaldehyde <=> D-arabino-Hex-3-ulose 6-phosphate (R05338, EC 4.1.2.43). Catalysed by 3-hexulose-6-phosphate synthase: E2636_12245.
2) D-arabino-Hex-3-ulose 6-phosphate <=> D-Fructose 6-phosphate (R05339, EC 5.3.1.27). Catalysed by 6-phospho-3-hexuloisomerase: hxlB (E2636_12240).
3) D-Fructose 6-phosphate => D-Fructose 1,6-bisphosphate. ATP + D-Fructose 6-phosphate <=> ADP + D-Fructose 1,6-bisphosphate (R00756, EC 2.7.1.11). Catalysed by 6-phosphofructokinase 1: pfkA (E2636_05865).
4) D-Fructose 1,6-bisphosphate <=> D-Glyceraldehyde 3-phosphate. D-Fructose 1,6-bisphosphate <=> Glycerone phosphate + D-Glyceraldehyde 3-phosphate (R01068, EC 4.1.2.13). Catalysed by fructose-bisphosphate aldolase, class I: E2636_02840; fructose-bisphosphate aldolase, class II: E2636_13565.

Pentose phosphate pathway (Pentose phosphate cycle) (module M00004, partly present):
1) beta-D-Glucose 6-phosphate => D-Glucono-1,5-lactone 6-phosphate. Reaction R02736 or R10907. No gene is listed for this step.
2) D-Glucono-1,5-lactone 6-phosphate => 6-Phospho-D-gluconate. Reaction R02035. No gene is listed for this step.
3) 6-Phospho-D-gluconate => D-Ribulose 5-phosphate. 6-Phospho-D-gluconate + NADP+ <=> D-Ribulose 5-phosphate + CO2 + NADPH + H+ (R01528, EC 1.1.1.44). Catalysed by 6-phosphogluconate dehydrogenase: gnd (E2636_02460), gnd (E2636_15650). Alternatively: 6-Phospho-D-gluconate + NAD+ <=> D-Ribulose 5-phosphate + CO2 + NADH + H+ (R10221, EC 1.1.1.343). Catalysed by 6-phosphogluconate dehydrogenase: gnd.
4) D-Ribulose 5-phosphate <=> D-Xylulose 5-phosphate. Reaction R01529 (E2636_10290), as in step 4 of module M00007.
5) From the product of step 3: D-Ribulose 5-phosphate <=> D-Ribose 5-phosphate. Reaction R01056 (rpiA, rpiB), as in step 5 of module M00007.
6) D-Ribose 5-phosphate + D-Xylulose 5-phosphate <=> Sedoheptulose 7-phosphate + D-Glyceraldehyde 3-phosphate. Reaction R01641 (tkt, E2636_16510, E2636_16515), as in step 3 of module M00007.
7) Sedoheptulose 7-phosphate + D-Glyceraldehyde 3-phosphate <=> D-Erythrose 4-phosphate + D-Fructose 6-phosphate. Reaction R08575 (fsa), as in step 2 of module M00007.
8) D-Erythrose 4-phosphate + D-Xylulose 5-phosphate <=> D-Fructose 6-phosphate + D-Glyceraldehyde 3-phosphate. Reaction R01067 (tkt, E2636_16510, E2636_16515), as in step 1 of module M00007.
9) D-Fructose 6-phosphate <=> alpha-D-Glucose 6-phosphate. alpha-D-Glucose 6-phosphate <=> D-Fructose 6-phosphate (R13199, EC 5.3.1.9). Catalysed by glucose-6-phosphate isomerase: E2636_11970.
10) alpha-D-Glucose 6-phosphate <=> beta-D-Glucose 6-phosphate (R02739, EC 5.3.1.9). Catalysed by glucose-6-phosphate isomerase: E2636_11970.

Further reactions:
* 2-Dehydro-3-deoxy-6-phospho-D-gluconate <=> D-Glyceraldehyde 3-phosphate + Pyruvate (R05605, EC 4.1.2.14). Catalysed by 2-dehydro-3-deoxyphosphogluconate aldolase / (4S)-4-hydroxy-2-oxoglutarate aldolase: E2636_12210, eda (E2636_15625), E2636_16335.
* D-Ribose 5-phosphate <=> 5-Phospho-alpha-D-ribose 1-diphosphate. ATP + D-Ribose 5-phosphate <=> AMP + 5-Phospho-alpha-D-ribose 1-diphosphate (R01049, EC 2.7.6.1). Catalysed by ribose-phosphate pyrophosphokinase: E2636_18330.
* 2-Dehydro-3-deoxy-D-gluconate => 2-Dehydro-3-deoxy-6-phospho-D-gluconate. ATP + 2-Dehydro-3-deoxy-D-gluconate <=> ADP + 2-Dehydro-3-deoxy-6-phospho-D-gluconate (R01541, EC 2.7.1.45). Catalysed by 2-dehydro-3-deoxygluconokinase: E2636_12215, E2636_15630, E2636_16340.
* D-Fructose 1,6-bisphosphate => D-Fructose 6-phosphate. D-Fructose 1,6-bisphosphate + H2O <=> D-Fructose 6-phosphate + Orthophosphate (R00762, EC 3.1.3.11). Catalysed by fructose-1,6-bisphosphatase II: glpX (E2636_13550); fructose-1,6-bisphosphatase III: E2636_01240.
* alpha-D-Glucose 6-phosphate <=> beta-D-Fructose 6-phosphate (R02740, EC 5.3.1.9). Catalysed by glucose-6-phosphate isomerase: E2636_11970.
* D-Gluconic acid => 6-Phospho-D-gluconate. ATP + D-Gluconic acid <=> ADP + 6-Phospho-D-gluconate (R01737, EC 2.7.1.12). Catalysed by gluconokinase: gntK (E2636_02450).
* D-Gluconic acid <=> 2-Keto-D-gluconic acid. D-Gluconic acid + NADP+ <=> 2-Keto-D-gluconic acid + NADPH + H+ (R01739, EC 1.1.1.215). Catalysed by glyoxylate/hydroxypyruvate/2-ketogluconate reductase: E2636_15595.
* D-Ribose <=> D-Ribose 5-phosphate. ATP + D-Ribose <=> ADP + D-Ribose 5-phosphate (R01051, EC 2.7.1.15). Catalysed by ribokinase: rbsK (E2636_16530).
* alpha-D-Ribose 1-phosphate <=> D-Ribose 5-phosphate (R01057, EC 5.4.2.2, 5.4.2.7). Catalysed by phosphoglucomutase: E2636_04300; phosphopentomutase: deoB (E2636_09670).
* 2-Deoxy-D-ribose 1-phosphate <=> 2-Deoxy-D-ribose 5-phosphate (R02749, EC 5.4.2.7). Catalysed by phosphopentomutase: deoB.
* 2-Deoxy-D-ribose 5-phosphate <=> D-Glyceraldehyde 3-phosphate. 2-Deoxy-D-ribose 5-phosphate <=> D-Glyceraldehyde 3-phosphate + Acetaldehyde (R01066, EC 4.1.2.4). Catalysed by deoxyribose-phosphate aldolase: deoC (E2636_06880).
* Deoxyribose <=> 2-Deoxy-D-ribose 5-phosphate. 2-Deoxy-D-ribose 5-phosphate + ADP <=> Deoxyribose + ATP (R02750, EC 2.7.1.15). Catalysed by ribokinase: rbsK.

Modules complete in this genome:
* Formaldehyde assimilation, ribulose monophosphate pathway (M00345)
* PRPP biosynthesis, ribose-5P => PRPP (M00005)
* Pentose phosphate pathway, non-oxidative phase, fructose-6P => ribose-5P (M00007)
* Pentose phosphate pathway, archaea, fructose-6P => ribose-5P (M00580)
